Fatty acid biosynthesis in Jhaorihella thermophila

Class: Lipid metabolism. Proteins placed by automatic annotation (unreviewed entries).

Member: enoyl-[acyl-carrier-protein] reductase (NADH) (EC 1.3.1.9). Genes: SAMN05421751_101145 (A0A1H5RSW3), SAMN05421751_10327 (A0A1H5TU69)
  a 2,3-saturated acyl-[ACP] + NAD(+) = a (2E)-enoyl-[ACP] + NADH + H(+) [RHEA:10240]
Member: beta-ketoacyl-[acyl-carrier-protein] synthase III (EC 2.3.1.180). Genes: fabH (SAMN05421751_108141, A0A1H5WN29)
  malonyl-[ACP] + acetyl-CoA + H(+) = 3-oxobutanoyl-[ACP] + CO2 + CoA [RHEA:12080]
Member: 3-hydroxyacyl-[acyl-carrier-protein] dehydratase (EC 4.2.1.59). Genes: SAMN05421751_10325 (A0A1H5TU45)
  a (3R)-hydroxyacyl-[ACP] = a (2E)-enoyl-[ACP] + H2O [RHEA:13097]
Member: 3-oxoacyl-[acyl-carrier-protein] reductase (EC 1.1.1.100). Genes: SAMN05421751_10732 (A0A1H5VZJ6)
  a (3R)-hydroxyacyl-[ACP] + NADP(+) = a 3-oxoacyl-[ACP] + NADPH + H(+) [RHEA:17397]
Member: beta-ketoacyl-[acyl-carrier-protein] synthase I (EC 2.3.1.41); beta-ketoacyl-[acyl-carrier-protein] synthase II (EC 2.3.1.179). Genes: SAMN05421751_10728 (A0A1H5VZZ8)
  a fatty acyl-[ACP] + malonyl-[ACP] + H(+) = a 3-oxoacyl-[ACP] + holo-[ACP] + CO2 [RHEA:22836]
  (9Z)-hexadecenoyl-[ACP] + malonyl-[ACP] + H(+) = 3-oxo-(11Z)-octadecenoyl-[ACP] + holo-[ACP] + CO2 [RHEA:55040]
Other members. Genes: SAMN05421751_101256 (A0A1H5S1K0), acpP (SAMN05421751_10731, A0A1H5VZH5)
